Pathway: Nitrogen metabolism - Shewanella eurypsychrophilus
KEGG pathway seur00910
Organism: Shewanella eurypsychrophilus (Prokaryotes > Bacteria > other Gammaproteobacteria > Shewanella)
Genes are placed on KEGG's reference pathway by orthology. The organism may not use every step.
Class: Metabolism > Energy metabolism

The biological process of the nitrogen cycle is a complex interplay among different microorganisms catalyzing different reactions, where nitrogen is found in various oxidation states ranging from +5 in nitrate to -3 in ammonia. The core nitrogen cycle involves four reduction pathways and two oxidation pathways. Nitrogen fixation is the process of reducing atmospheric molecular nitrogen to ammonia, a biologically useful reduced form incorporated into amino acids and other vital compounds. The ability of fixing atmospheric nitrogen by the nitrogenase enzyme complex is present in restricted prokaryotes (diazotrophs). The other reduction pathways are assimilatory nitrate reduction and dissimilatory nitrate reduction both for conversion to ammonia, and denitrification. Denitrification is a respiration in which nitrate or nitrite is reduced as a terminal electron acceptor under low oxygen or anoxic conditions, producing gaseous nitrogen compounds (N2, NO and N2O) to the atmosphere. The two oxidation pathways are nitrification and anaerobic ammonium oxidation (anammox). Nitrification is the oxidation of ammonia (NH3) with oxygen into nitrite followed by the oxidation of nitrite into nitrate. The first step is performed by ammonia-oxidizing microorganisms (e.g., Nitrosomonas and Nitrosococcus) and the second step by nitrite-oxidizing microorganisms (e.g., Nitrobacter). Anammox is a biochemical process of oxidizing ammonium (NH4+) into dinitrogen gas (N2) using nitrite as an electron acceptor. It occurs in the anammoxosome, a membrane bound compartment inside the cytoplasm, of anammox bacteria (e.g., Planctomycetes).

## Dissimilatory nitrate reduction, nitrate => ammonia (module M00530, complete in this genome)
Step 1: Nitrate => Nitrite. Nitrite + Acceptor + H2O <=> Nitrate + Reduced acceptor (R00798, EC 1.7.99.-). Catalysed by nitrate reductase (cytochrome): napA (FM038_003595), napA (FM038_010670); nitrate reductase (cytochrome), electron transfer subunit: FM038_003580, FM038_010675. Alternatively: 2 Ferrocytochrome + Nitrate <=> 2 Ferricytochrome + Nitrite + H2O (R03071, EC 1.9.6.1). Catalysed by nitrate reductase (cytochrome): napA.
Step 2: Nitrite => Ammonia. Ammonia + 3 NAD+ + 2 H2O <=> Nitrite + 3 NADH + 3 H+ (R00787, EC 1.7.1.15). Catalysed by nitrite reductase (NADH) large subunit: nirB (FM038_009360); nitrite reductase (NADH) small subunit: nirD (FM038_009365). Alternatively: Ammonia + 2 H2O + 6 Ferricytochrome c <=> Nitrite + 6 Ferrocytochrome c + 6 H+ (R05712, EC 1.7.2.2). Catalysed by nitrite reductase (cytochrome c-552): nrfA (FM038_004655), FM038_006710, FM038_019770, nrfA (FM038_022095).

## Further reactions
- Nitric oxide => Nitrous oxide. 2 Nitric oxide + 2 Ferrocytochrome c + 2 H+ <=> Nitrous oxide + 2 Ferricytochrome c + H2O (R00294, EC 1.7.2.5). Catalysed by nitric oxide reductase subunit B: FM038_020695.
- Nitrate => Nitrite. Nitrite + H2O + 2 Oxidized ferredoxin <=> Nitrate + 2 Reduced ferredoxin (R00791, EC 1.7.7.2). Catalysed by ferredoxin-nitrate reductase: FM038_021955.
- Carbamoyl phosphate => Carbamate. ATP + Carbamate <=> ADP + Carbamoyl phosphate (R01395, EC 2.7.2.2). Catalysed by carbamate kinase: arcC (FM038_011325).
- Ammonia => L-Glutamine. ATP + L-Glutamate + Ammonia <=> ADP + Orthophosphate + L-Glutamine (R00253, EC 6.3.1.2). Catalysed by glutamine synthetase: FM038_005325, FM038_010480, glnA (FM038_023770).
- L-Glutamate <=> Ammonia. L-Glutamate + NAD+ + H2O <=> 2-Oxoglutarate + Ammonia + NADH + H+ (R00243, EC 1.4.1.2). Catalysed by glutamate dehydrogenase: FM038_013730.
- L-Glutamate <=> Ammonia. L-Glutamate + NADP+ + H2O <=> 2-Oxoglutarate + Ammonia + NADPH + H+ (R00248, EC 1.4.1.13). Catalysed by glutamate synthase (NADPH) large chain: gltB (FM038_005645); glutamate synthase (NADPH) small chain: FM038_005640.
- L-Glutamine => L-Glutamate. 2 L-Glutamate + NADP+ <=> L-Glutamine + 2-Oxoglutarate + NADPH + H+ (R00114, EC 1.4.1.13). Catalysed by glutamate synthase (NADPH) large chain: gltB; glutamate synthase (NADPH) small chain: FM038_005640.
- CO2 => HCO3-. HCO3- + H+ <=> CO2 + H2O (R10092, EC 4.2.1.1). Catalysed by carbonic anhydrase: can (FM038_013200).
- Hydroxylamine => Ammonia. Ammonia + NAD+ + H2O <=> Hydroxylamine + NADH + H+ (R00143, EC 1.7.99.1). Catalysed by hydroxylamine reductase: hcp (FM038_006010).
- Nitrile => Ammonia. Nitrile + 2 H2O <=> Carboxylate + Ammonia (R00540, EC 3.5.5.1). Catalysed by nitrilase: FM038_022700.

## Other genes on the map
- FM038_009370: NarK family nitrate/nitrite MFS transporter [K02575]

## Modules complete in this genome
- Dissimilatory nitrate reduction, nitrate => ammonia (M00530)
